Riboflavin biosynthesis in Allosphingosinicella deserti

Class: Cofactor biosynthesis. Proteins placed by automatic annotation (unreviewed entries).

Sub-pathway: 2-hydroxy-3-oxobutyl phosphate from D-ribulose 5-phosphate
Step 1 of 1: 3,4-dihydroxy-2-butanone-4-phosphate synthase (EC 4.1.99.12). Genes: ribB (C7I55_04885, A0A2P7QUL8)
  D-ribulose 5-phosphate = (2S)-2-hydroxy-3-oxobutyl phosphate + formate + H(+) [RHEA:18457]

Sub-pathway: 5-amino-6-(D-ribitylamino)uracil from GTP
Step 1 of 4: GTP cyclohydrolase II (EC 3.5.4.25). Genes: ribA (C7I55_04420, A0A2P7QUE4)
  GTP + 4 H2O = 2,5-diamino-6-hydroxy-4-(5-phosphoribosylamino)-pyrimidine + formate + 2 phosphate + 3 H(+) [RHEA:23704]

Sub-pathway: riboflavin from 2-hydroxy-3-oxobutyl phosphate and 5-amino-6-(D-ribitylamino)uracil
Step 1 of 2: 6,7-dimethyl-8-ribityllumazine synthase (EC 2.5.1.78). Genes: ribH (C7I55_04890, A0A2P7QUJ6)
  (2S)-2-hydroxy-3-oxobutyl phosphate + 5-amino-6-(D-ribitylamino)uracil = 6,7-dimethyl-8-(1-D-ribityl)lumazine + phosphate + 2 H2O + H(+) [RHEA:26152]

Not placed at a step:
Other members. Genes: ribD (C7I55_04875, A0A2P7QUP8)
